let-7/98 (seed GAGGUAG)
Pan troglodytes, TargetScanHuman 8.0

Members: ptr-let-7a UGAGGUAGUAGGUUGUAUAGUU; ptr-let-7b UGAGGUAGUAGGUUGUGUGGUU; ptr-let-7c UGAGGUAGUAGGUUGUAUGGUU; ptr-let-7d AGAGGUAGUAGGUUGCAUAGUU; ptr-let-7e UGAGGUAGGAGGUUGUAUAGUU; ptr-let-7f UGAGGUAGUAGAUUGUAUAGUU; ptr-let-7g UGAGGUAGUAGUUUGUACAGUU; ptr-let-7i UGAGGUAGUAGUUUGUGCUGUU; ptr-miR-98 UGAGGUAGUAAGUUGUAUUGUU

Method: default predictions from seed matches in 3' UTRs; a lower score predicts stronger repression; sites lie in this species' sequence aligned to the human 3' UTR, and genes are matched by the human symbol

Cumulative weighted context++ score -0.4 or lower (284):
KCTD17, ATPAF1, GIPC1, PLA2G3, CPEB4, GPR63, CASP3, IGF2BP3, PIGA, SIRAL2, CCL3L1, CCL3L3, IGDCC3, FAS, HIC2, COL27A1, CYP19A1, PBX1, PBX3, SLC35D2, GALE, P4HA2, CDKN1A, TGFBR1, UHRF2,
IGF2BP2, VSTM5, PGRMC1, NEK3, C2orf88, APBB3, RDH10, PRPF38B, KPNA4, EIF4G2, NME4, THRSP, ZNF451, GXYLT1, IGF2BP1, ACVR1C, CCR7, RNFT1, MYCN, SNX30, MYO1F, TSPYL5, TTLL4, PTAR1, SOCS4,
MXD1, FAM222B, ZC3HAV1L, ZBTB16, RDX, GALC, SLC60A1, ADRB2, KCTD21, SLC52A3, PPARGC1B, MAP3K13, SKIL, FIGN, GALNT1, RSPO2, DIPK2B, PDE12, LIN28B, KLHDC8B, CCL7, HMGA2, BEND4, GAN, TIMM17B,
HOXB1, LIN28A, POU2F1, EOGT, POTEG, ZC3H3, SLC5A9, DDX19A, ADAMTS8, RNF20, TGFBR3, CDC25A, RAB11FIP4, DIAPH2, PTAFR, ZNF341, QARS1, CPEB1, TMC7, DPH3, CCDC71L, KPNA5, PLEKHG7, LIPT2, FZD3,
SMARCAD1, ZNF689, HOXA9, TRIM71, LPGAT1, PARD6B, ZBTB26, C5orf51, ZFYVE26, HTR1E, CDK8, CDC42SE1, LRIG3, NSMCE2, UTRN, FOXP2, IL10, NR6A1, YPEL2, CEP135, MAP4K3, PRRX1, SLC19A3, PRKAR2A, BSND,
SMC1A, RBMS1, IGSF1, STIMATE, TP53, LIMD2, BZW1, TTC31, ZNF280B, E2F6, DUSP22, CCND2, SPRYD4, ITGB3, MAPK6, NGF, CALM1, AIFM1, KIAA1958, KLHL23, GLRX, ARHGEF38, SLC25A27, RGS16, DPF2,
CRCT1, CCNJ, LORICRIN, TET3, PEX11B, RAMAC, ZNF512B, BZW2, DDX19B, HMGA1, BEGAIN, ICMT, AC008443.1, THRA, ADAMTS15, YOD1, DPP3, PSORS1C2, DTX2, XRN1, RIOK3, TMEM178B, SLC16A10, SLF2, GPR26,
RAB15, AC010441.1, DNAJC1, LCOR, SALL4, COL1A2, ONECUT3, E2F5, SREK1IP1, CPA4, VANGL2, DDI2, ZNF710, CCNF, PAPPA, ARID3A, ZNF275, GNG5, FASLG, TARBP2, GATM, KCNJ11, ERO1A, ARL4D, CNTRL,
ARG2, MARS2, CD200R1, AP1S1, INTS6L, TRABD, COIL, EDN1, LIMK2, CBX2, GPR157, RTCA, AC068987.1, CCL3, B3GNT1, TBKBP1, UFM1, CHRNA7, ARID3B, ATOSB, NDST2, PALD1, PPP1R15B, ZBTB8B, STX3,
PXT1, HAND1, WNT9A, TMEM234, RRM2, ARK2C, NME6, PIGU, USP38, ICOS, USP44, BACH1, XKR8, RFX6, TMEM41A, SOCS1, PCGF3, SLC25A24, UGCG, C20orf194, AGO4, SCN4B, TMPPE, C15orf41, ZNF784,
ONECUT2, SCYL3, EFHD2, GRIN2B, NHLRC3, AEN, SLC25A18, SMIM3, NRAS, MIB1, SKIDA1, PBX2, AMT, IL13, CLDN12, GEMIN7, CYB561D1, GNPTAB, CPEB3, TNFSF9, ABCB9, CDC34, S100A8, SLC66A1, HOXA1,
C8orf58, POTEM, ADRB3, DUSP16, MED8, ISLR, BIN3, CPEB2, FRMD4B

Score from -0.4 to -0.2 (538):
FNIP2, CHSY3, SEMA4C, SLC7A14, IGDCC4, PPTC7, VASH2, PDGFB, PRDM5, PRDM1, PARM1, STEAP3, SLC4A4, PAX3, CCSAP, CDH22, ATP8B4, GNAL, SSH1, PRMT2IP, CASKIN1, IMPG2, IKBKE, LIPH, NPEPL1,
MAP3K2, KCTD10, NHLRC2, RUNX1T1, ANKRD52, SLC1A4, DAGLA, CACNB4, RB1, BTBD3, PRSS22, C9orf41, LRRC20, ABCC5, CEMIP2, LIMD1, SPIRE1, STK40, SLC12A9, ATP2B4, TRIM67, PPARGC1A, PKN2, MYCBP, NEFM,
ARRDC4, RASL10B, PPP2R2A, NKIRAS2, TLNRD1, DLST, TAB2, PLA2G15, CTPS1, NUMBL, ANKRD46, CECR2, ARHGEF15, SLC16A14, HIC1, INSR, COL1A1, LRATD2, ONECUT1, SLC9A9, LRRC8B, SALL3, DNAJB9, SBK1, THBS1,
DMP1, AHCTF1, BTG2, HS2ST1, AMOT, MSN, RBFOX2, AC023632.1, HK2, TMEM26, GPATCH3, LDB1, EGR3, ERGIC2, KLHL6, XK, TMEM255A, CTNS, DKK3, KCTD16, RALB, LOXL4, SLC20A1, ZBTB5, SWT1,
ZBTB10, PITPNM3, XKR7, TRAM2, XKRX, LRRC59, WNT9B, HOXD1, UNC5A, ACAP3, ARHGEF7, CDV3, THAP9, ASAP1, CBARP, RCN1, TET2, TRIB1, PPP1R16B, CGNL1, KLHL31, RNF152, DHX57, MOB4, RTL9,
DTX4, RAB40C, RICTOR, ATXN7L3B, EPHA3, WARS2, ACSL6, PLPP6, CTDSPL2, PXDN, YY1, HSPE1-MOB4, APC2, SLC6A5, CSRNP3, NAA30, COL24A1, RUFY3, NEK9, IGLON5, CANT1, GRID2IP, SULF2, RORC, CYP46A1,
MAP3K1, CADM2, XKR4, CEP164, CRTAP, ULK2, TRHDE, SPEG, ATXN1L, MYORG, TTL, ITSN1, GSG1L, NIPAL4, GAS7, ESPL1, AMER3, RNF7, SEC16B, CLCN5, ETNK2, ZPLD1, PTPRD, DAPK1, PLEKHH1,
SLK, CLASP2, DUSP4, SULF1, HOXC11, BMPR1A, AAK1, COL4A5, COL15A1, SH2B3, BCL2L1, GRPEL2, PEG10, VPS26B, ADAM15, COL14A1, ARHGAP28, UBE2G2, SOST, PTPRU, VGLL3, LOC468188, POU6F2, POGLUT1, AC140061.12,
PDSS1, PURB, DCX, ENTREP2, PLD3, ZNF70, RGS17, MMP11, GABBR2, SNN, BDP1, PDHB, RPUSD2, ACER2, CRK, BCL7A, HIP1, CALU, DPYSL3, INPP5A, KCNJ3, NKD1, AKAP6, PI4K2B, BCAP29,
KCNQ4, ZC3H10, ZNF10, GPAT4, WDR37, STX17, MIEF1, ADIPOR2, NEXMIF, SOX13, PRKAA2, RAB8B, CHD7, SLC25A4, MGA, LUC7L3, OSBPL3, AQP4, WASL, AGO1, ACP3, BMP5, ZNF202, GPR137, GDF6,
FNDC3A, PARP8, TXLNA, USP21, COL9A3, NYNRIN, SLC16A9, LINGO1, ZNF774, AFF2, HAS2, PLEKHA8, TEAD3, ADAMTS5, LSM11, KLHL13, ANGPTL2, PXMP4, FNIP1, CHUK, IDH2, GK5, CBX5, ZBTB37, CPD,
KIF2A, LBR, GREB1L, HIF3A, SLC8A2, GHR, MEIS2, KLF9, BTF3L4, CLP1, PCDH19, DUSP1, TENM2, STOX2, SMARCC1, EDEM3, VSNL1, TMEM143, MLLT10, TECPR2, POC1B, DLC1, MEIS1, SLC5A6, SEC14L1,
RNF44, STARD9, FSD2, STARD3NL, PSENEN, TTC39C, TMEM121B, RNF38, TMPRSS2, SCD, CALN1, C20orf112, ARL6IP6, KLK10, MDFI, ARL5A, GABRA6, ACVR1B, COL4A2, NOVA1, TSC1, TSC22D2, IGF1R, ATXN7L3, SENP2,
LMX1A, FAM43A, ALKBH1, MARCHF9, NUP155, MED6, SURF4, SLC30A6, CAPN3, POC1B-GALNT4, EPHA4, ST8SIA1, ARHGAP20, USP6, ZNF362, RRP1B, BACE2, VAV3, SLC6A15, APPBP2, CEBPD, GDPD1, PLEKHO1, ITGB8, PHACTR2,
KREMEN1, CACNA1I, CCNJL, PLXNA4, GTF2I, SECISBP2L, DCUN1D2, RP11-480I12.4, CFL2, GPATCH2, HBEGF, GPR132, CPED1, ACER3, SLC25A32, TSPAN18, MIOS, KDM3A, FGF23, SAMD12, CDCA8, ERGIC1, NRK, ETV3, SYT1,
CLOCK, ADRB1, STARD13, FBXO32, MAP3K3, ZNF200, YBX2, MEX3A, CACFD1, LMLN, WNK3, SMCR8, GPCPD1, TNIK, HTR4, FBXO30, TMOD2, PPP3CA, ZNF583, MBTD1, CBL, ZSWIM4, ABCC10, RAG1, C16orf52,
MBTPS2, DCAF15, SNAP23, SLC30A1, CERCAM, EMB, ZNF697, SYNCRIP, IKZF2, DENND6A, ZCCHC3, PMAIP1, ELP1, ATG16L1, KCNK6, ZNF473, NID2, MYCL, OSMR, RBFOX1, C11orf84, CASP5, SYT2, BRWD3, ZNF641,
SREK1, SUCLG2, COL4A6, PGM2L1, ZNF516, CCNY, ZBTB39, STAB2, DUSP9, BTBD9, CBFA2T3, PCDH20, PRR18, AGO3, GOLGA4, TRPM6, SLC30A4, ACVR2B, ABHD17C, C3orf52, PRKAB2, KCNC1, SDK1, STRBP, BCAT1,
CCND1, TNFRSF1B, SLC6A1, CPSF4, ERP29, ZNF879, E2F2, GPAT3, GPR61, ZNF391, FZD4, IRS2, CCDC141, RCSD1, MSI2, TBX5, BLOC1S5, PLXND1, SEC14L5, GOLGA7, ERCC4, YTHDF3, MTUS1, GYG2, PDP2,
LGR4, GABPA, TSPEAR, GCNT4, PCTP, DYRK1A, HDX, HECTD2, USP47, GALNT2, HABP4, TMEM65, KIAA0930, GALNT15, MEF2D, CERT1, EEF2K, SLC2A12, TPP1, SPRED3, PKIA, PRLR, DPH1, COL9A1, PDPR,
LOC107971418, HIPK2, SOWAHA, MYRIP, LYVE1, POGZ, APBA1, SLCO5A1, GAB2, MFAP3L, PANX2, LBH, GPR156, FAM135A, STXBP5, POLR3D, EEA1, SENP5, NXT2, NEMP1, TGDS, HOOK1, TRIM41, SP8, TRANK1,
DLGAP4, ATP2A2, ABHD14A, SCN11A, FKRP, PLXNC1, COL4A1, CD86, ABL2, ELOVL4, IRGQ, NAA20, ST3GAL1

Score weaker than -0.2, or not scored (358):
A1CF AASS ACVR2A ADAMTS1 ADCY9 ADGRL1 ADGRL3 AGAP1 AKAP5 AKT2 ALDH6A1 ALPK3 AMMECR1L ANKFY1 ANKRD28 ANKRD33B ARFGEF3 ARL5B ARMC8 ARPP19 ATAD2B ATG4B ATP6V1C1 B3GALT1 B3GAT1
B3GAT3 B3GNT7 BAHD1 BBX BMP2 BNC2 C11orf57 C14orf28 C17orf85 C1GALT1 C1orf147 C6orf203 C6orf211 C9orf40 CACNA1E CASK CCDC93 CCNT2 CDK14 CDK6 CDYL CELF1 CEP20 CEP85L CHD4
CHD9 CHIC1 CHRFAM7A CHST3 CLPB CMTM6 CNOT2 CNOT6L COL11A1 COL3A1 COL5A2 CPM CRB2 CRBN CSNK2A1 CTB-54O9.9 CTIF CYTH3 DAB1 DARS2 DCAF8 DCUN1D3 DDN DENND11 DICER1
DMD DNA2 DNAH10OS DNAJA2 DNAJB14 DNAJC10 DNAL1 DOCK3 DSG3 DST DUSP7 DVL3 DYRK2 DZIP1 EIF2B2 EIF2S2 EIF5B ELK4 ENTPD7 ERCC6 ETNK1 EXOC5 EZH1 FADS3 FARP1
FASTK FAXC FBXL19 FBXO21 FBXO45 FGD6 FGF11 FGF5 FHIP2B FNDC3B FOXP1 FRAS1 FREM2 FRMD5 FRS2 FSTL4 G3BP1 GABRB1 GAREM1 GDAP2 GJA9 GJC1 GNS GOLGA3 GOLT1B
GOPC GPC4 GPR137C GRAMD1B GREB1 GRIK2 GRIN3A GRK3 HAND2 HCFC2 HDHD1 HDLBP HECTD4 HELZ HIF1AN HLF HNRNPA1 ICK IGF1 IL6R INO80D INTS2 INTU IPO11 IPO9
ITGA1 JOSD1 KATNAL1 KATNBL1 KCMF1 KCNA6 KCNC2 KCNC3 KCNC4 KCNJ6 KCNV1 KCTD15 KHNYN KIAA1549 KIF21B KLF8 KLHL36 KMT2D KMT2E KPNA1 L2HGDH LCORL LEPROTL1 LONRF3 LRFN4
LTN1 LYSET LZIC MAP3K9 MAP4K4 MAPK1IP1L MAPK8 MATCAP1 MBD2 MEF2C MEGF11 MGAT4A MGLL MICALCL MLXIP MON2 MPST MRS2 MSANTD3 MTDH MTMR12 MTMR3 MYO5B NALF1 NAP1L1
NAPEPLD NCOA1 NCOR1 NEDD4L NIPA1 NKAP NLK NLN NNT NOS1 NRP2 NSD1 OLR1 OTOF OTUD3 PACS2 PAG1 PAK1 PAWR PAX2 PCYOX1 PCYT1B PDZD8 PIK3CA PIK3IP1
PLAGL2 PLCXD3 PLD5 PLEKHA3 PLXNA2 PPP1R12B PRORP PRR14L PYGO2 RAB22A RAB30 RAB3GAP2 RAB6B RADIL RALGPS1 RANBP2 RASGRP1 RASL10A RAVER2 RBM38 RBMS2 RBPJ REEP1 REL RGMA
RIMKLA RIMS3 RNF170 RNF217 ROBO1 RP1-170O19.20 RP11-766F14.2 RPS6KA3 RRAGD RSF1 SACK1G SAP30L SBNO1 SCARA3 SCN5A SCN8A SCUBE3 SEMA4F SESN3 SESTD1 SFMBT1 SFT2D3 SLC10A6 SLC22A23 SLC26A9
SLC30A7 SLC31A1 SLC38A9 SLC45A4 SLC60A2 SMAD2 SMIM13 SMUG1 SNED1 SNX1 SNX16 SNX17 SNX6 SOCS7 SOX6 SPATA13 SPATA2 SPOCD1 SPTBN4 SRD5A3 SREBF2 SRGAP1 STAT3 STK24 STRN
STYX SUB1 SUV39H2 SYNJ2BP SYT11 SYT7 TAF9B TAOK1 TASOR TEX261 TFR2 TIA1 TMED5 TMEM135 TMEM167A TMEM233 TMTC3 TMX4 TNFAIP3 TOB2 TOR1AIP2 TRIB2 TRIOBP TSPAN2 TUSC2
TUT4 TXLNG UBN2 UGGT1 USP12 USP24 USP32 USP49 UTP15 VCF1 VCPIP1 VEZT WAPL WIPI2 WNT1 XPOT XYLT1 YAF2 ZKSCAN5 ZNF24 ZNF282 ZNF322 ZNF354A ZNF354B ZNF462
ZNF566 ZNF620 ZNF644 ZNF652 ZNF74 ZNF740 ZNF783 ZSWIM5
